Pathway: Pyrimidine metabolism - Gordonia hongkongensis
KEGG pathway ghn00240
Organism: Gordonia hongkongensis (Prokaryotes > Bacteria > Actinomycetota > Gordonia)
Derived from the reference map by orthology, which does not show that the pathway is active here.
Class: Metabolism > Nucleotide metabolism

Pyrimidine deoxyribonucleotide biosynthesis, UDP => dTTP (module M00938, complete in this genome):
1. UDP => dUDP. dUDP + Thioredoxin disulfide + H2O <=> Thioredoxin + UDP (R02018, EC 1.17.4.1). Catalysed by ribonucleoside-diphosphate reductase alpha chain: nrdE (MVF96_16370); ribonucleoside-diphosphate reductase beta chain: nrdF (MVF96_16360), MVF96_21965.
2. dUDP <=> dUTP. ATP + dUDP <=> ADP + dUTP (R02331, EC 2.7.4.6). Catalysed by nucleoside-diphosphate kinase: ndk (MVF96_10095).
3. dUTP => dUMP. dUTP + H2O <=> dUMP + Diphosphate (R02100, EC 3.6.1.23). Catalysed by dUTP diphosphatase: dut (MVF96_10985).
4. dUMP => dTMP. dUMP + 5,10-Methylenetetrahydrofolate <=> Dihydrofolate + dTMP (R02101, EC 2.1.1.45). Catalysed by thymidylate synthase: MVF96_10665. Alternatively: 5,10-Methylenetetrahydrofolate + dUMP + NADPH + H+ <=> Tetrahydrofolate + dTMP + NADP+ (R06613, EC 2.1.1.148). Catalysed by thymidylate synthase (FAD): thyX (MVF96_10690).
5. dTMP => dTDP. ATP + dTMP <=> ADP + dTDP (R02094, EC 2.7.4.9). Catalysed by dTMP kinase: MVF96_17765.
6. dTDP <=> dTTP. ATP + dTDP <=> ADP + dTTP (R02093, EC 2.7.4.6). Catalysed by nucleoside-diphosphate kinase: ndk.

Pyrimidine ribonucleotide biosynthesis, UMP => UDP/UTP,CDP/CTP (module M00052, complete in this genome):
1. UMP <=> UDP. ATP + UMP <=> ADP + UDP (R00158, EC 2.7.4.22). Catalysed by uridylate kinase: pyrH (MVF96_10345).
2. UDP <=> UTP. ATP + UDP <=> ADP + UTP (R00156, EC 2.7.4.6). Catalysed by nucleoside-diphosphate kinase: ndk.
3. UTP => CTP. ATP + UTP + Ammonia <=> ADP + Orthophosphate + CTP (R00571, EC 6.3.4.2). Catalysed by CTP synthase: MVF96_14040. Alternatively: ATP + UTP + L-Glutamine + H2O <=> ADP + Orthophosphate + CTP + L-Glutamate (R00573, EC 6.3.4.2). Catalysed by CTP synthase: MVF96_14040.
4. CTP <=> CDP. ATP + CDP <=> ADP + CTP (R00570, EC 2.7.4.6). Catalysed by nucleoside-diphosphate kinase: ndk.

Deoxyribonucleotide biosynthesis, ADP/GDP/CDP/UDP => dATP/dGTP/dCTP/dUTP (module M00053, complete in this genome):
1. ADP => dADP. dADP + Thioredoxin disulfide + H2O <=> Thioredoxin + ADP (R02017, EC 1.17.4.1). Catalysed by ribonucleoside-diphosphate reductase alpha chain: nrdE; ribonucleoside-diphosphate reductase beta chain: nrdF, MVF96_21965.
2. dADP => dATP. ATP + dADP <=> ADP + dATP (R01137, EC 2.7.4.6). Catalysed by nucleoside-diphosphate kinase: ndk.
3. New starting compound: GDP => dGDP. dGDP + Thioredoxin disulfide + H2O <=> GDP + Thioredoxin (R02019, EC 1.17.4.1). Catalysed by ribonucleoside-diphosphate reductase alpha chain: nrdE; ribonucleoside-diphosphate reductase beta chain: nrdF, MVF96_21965.
4. dGDP => dGTP. ATP + dGDP <=> ADP + dGTP (R01857, EC 2.7.4.6). Catalysed by nucleoside-diphosphate kinase: ndk.
5. New starting compound: CDP => dCDP. dCDP + Thioredoxin disulfide + H2O <=> Thioredoxin + CDP (R02024, EC 1.17.4.1). Catalysed by ribonucleoside-diphosphate reductase alpha chain: nrdE; ribonucleoside-diphosphate reductase beta chain: nrdF, MVF96_21965.
6. dCDP <=> dCTP. ATP + dCDP <=> ADP + dCTP (R02326, EC 2.7.4.6). Catalysed by nucleoside-diphosphate kinase: ndk.
7. New starting compound: UDP => dUDP. Reaction R02018 (nrdE, nrdF, MVF96_21965), as in step 1 of module M00938.
8. dUDP <=> dUTP. Reaction R02331 (ndk), as in step 2 of module M00938.

De novo pyrimidine biosynthesis, glutamine (+ PRPP) => UMP (module M00051, partly present):
1. L-Glutamine => Carbamoyl phosphate. 2 ATP + L-Glutamine + HCO3- + H2O <=> 2 ADP + Orthophosphate + L-Glutamate + Carbamoyl phosphate (R00575, EC 6.3.5.5). Catalysed by carbamoyl-phosphate synthase large subunit: carB (MVF96_11450); carbamoyl-phosphate synthase small subunit: carA (MVF96_11445).
2. Carbamoyl phosphate => N-Carbamoyl-L-aspartate. Carbamoyl phosphate + L-Aspartate <=> Orthophosphate + N-Carbamoyl-L-aspartate (R01397, EC 2.1.3.2). Catalysed by aspartate carbamoyltransferase catalytic subunit: MVF96_11430.
3. N-Carbamoyl-L-aspartate <=> (S)-Dihydroorotate. (S)-Dihydroorotate + H2O <=> N-Carbamoyl-L-aspartate (R01993, EC 3.5.2.3). Catalysed by dihydroorotase: MVF96_11435.
4. (S)-Dihydroorotate <=> Orotate. (S)-Dihydroorotate + Quinone <=> Orotate + Hydroquinone (R01868, EC 1.3.5.2). Catalysed by dihydroorotate dehydrogenase: MVF96_11905.
5. Orotate + 5-Phospho-alpha-D-ribose 1-diphosphate <=> Orotidine 5'-phosphate. Orotidine 5'-phosphate + Diphosphate <=> Orotate + 5-Phospho-alpha-D-ribose 1-diphosphate (R01870, EC 2.4.2.10). Catalysed by orotate phosphoribosyltransferase: pyrE (MVF96_19840).
6. Orotidine 5'-phosphate => UMP. Orotidine 5'-phosphate <=> UMP + CO2 (R00965, EC 4.1.1.23). Catalysed by orotidine-5'-phosphate decarboxylase: pyrF (MVF96_11455).

Further reactions:
* Uracil => UMP. UMP + Diphosphate <=> Uracil + 5-Phospho-alpha-D-ribose 1-diphosphate (R00966, EC 2.4.2.9). Catalysed by uracil phosphoribosyltransferase: upp (MVF96_08595), upp (MVF96_13570); pyrimidine operon attenuation protein / uracil phosphoribosyltransferase: pyrR (MVF96_11425).
* UMP => Uridine. UMP + H2O <=> Uridine + Orthophosphate (R00963, EC 3.1.3.5). Catalysed by 5'-nucleotidase: MVF96_02025.
* dUMP => dUDP. ATP + dUMP <=> ADP + dUDP (R02098, EC 2.7.4.9). Catalysed by dTMP kinase: MVF96_17765.
* dUMP => Deoxyuridine. dUMP + H2O <=> Deoxyuridine + Orthophosphate (R02102, EC 3.1.3.5). Catalysed by 5'-nucleotidase: MVF96_02025.
* Deoxyuridine <=> Uracil. Deoxyuridine + Orthophosphate <=> Uracil + 2-Deoxy-D-ribose 1-phosphate (R02484, EC 2.4.2.4). Catalysed by thymidine phosphorylase: MVF96_08570.
* dTMP => Thymidine. dTMP + H2O <=> Thymidine + Orthophosphate (R01569, EC 3.1.3.5). Catalysed by 5'-nucleotidase: MVF96_02025.
* Thymidine <=> Thymine + 2-Deoxy-D-ribose 1-phosphate. Thymidine + Orthophosphate <=> Thymine + 2-Deoxy-D-ribose 1-phosphate (R01570, EC 2.4.2.4). Catalysed by thymidine phosphorylase: MVF96_08570.
* dTTP => dTMP. dTTP + H2O <=> dTMP + Diphosphate (R11323, EC 3.6.1.9, 3.6.1.-). Catalysed by nucleoside triphosphate diphosphatase: MVF96_07585; nucleoside triphosphate pyrophosphatase: MVF96_08975.
* UTP => UMP. UTP + H2O <=> UMP + Diphosphate (R00662, EC 3.6.1.9, 3.6.1.-). Catalysed by nucleoside triphosphate diphosphatase: MVF96_07585; nucleoside triphosphate pyrophosphatase: MVF96_08975.
* CTP => CMP. CTP + H2O <=> CMP + Diphosphate (R00515, EC 3.6.1.9, 3.6.1.-). Catalysed by nucleoside triphosphate diphosphatase: MVF96_07585; nucleoside triphosphate pyrophosphatase: MVF96_08975.
* Cytosine => Uracil. Cytosine + H2O <=> Uracil + Ammonia (R00974, EC 3.5.4.1). Catalysed by cytosine/creatinine deaminase: MVF96_20210; cytosine/creatinine deaminase: MVF96_16815.
* CMP => Cytidine. CMP + H2O <=> Cytidine + Orthophosphate (R00511, EC 3.1.3.5). Catalysed by 5'-nucleotidase: MVF96_02025.
* CMP <=> CDP. ATP + CMP <=> ADP + CDP (R00512, EC 2.7.4.25). Catalysed by CMP/dCMP kinase: cmk (MVF96_14005).
* dCMP => Deoxycytidine. dCMP + H2O <=> Deoxycytidine + Orthophosphate (R01664, EC 3.1.3.5). Catalysed by 5'-nucleotidase: MVF96_02025.
* dCMP <=> dCDP. ATP + dCMP <=> ADP + dCDP (R01665, EC 2.7.4.25). Catalysed by CMP/dCMP kinase: cmk.
* 2'-Deoxy-5-hydroxymethylcytidine-5'-diphosphate => 2'-Deoxy-5-hydroxymethylcytidine-5'-triphosphate. 2'-Deoxy-5-hydroxymethylcytidine-5'-diphosphate + ATP <=> 2'-Deoxy-5-hydroxymethylcytidine-5'-triphosphate + ADP (R00139, EC 2.7.4.6). Catalysed by nucleoside-diphosphate kinase: ndk.
* Deoxycytidine => Deoxyuridine. Deoxycytidine + H2O <=> Deoxyuridine + Ammonia (R02485, EC 3.5.4.5). Catalysed by cytidine deaminase: MVF96_08565.
* dCTP => dUTP. dCTP + H2O <=> dUTP + Ammonia (R02325, EC 3.5.4.13). Catalysed by dCTP deaminase: dcd (MVF96_21340).
* Cytidine => Uridine. Cytidine + H2O <=> Uridine + Ammonia (R01878, EC 3.5.4.5). Catalysed by cytidine deaminase: MVF96_08565.
* 5-Methylcytosine => Thymine. 5-Methylcytosine + H2O <=> Thymine + Ammonia (R01411, EC 3.5.4.1). Catalysed by cytosine/creatinine deaminase: MVF96_20210; cytosine/creatinine deaminase: MVF96_16815.

Modules complete in this genome:
* Pyrimidine ribonucleotide biosynthesis, UMP => UDP/UTP,CDP/CTP (M00052)
* Deoxyribonucleotide biosynthesis, ADP/GDP/CDP/UDP => dATP/dGTP/dCTP/dUTP (M00053)
* Pyrimidine deoxyribonucleotide biosynthesis, UDP => dTTP (M00938)
